A KEGG organism pathway
Organism: Jatrophihabitans telluris (Prokaryotes > Bacteria > Actinomycetota > Jatrophihabitans)
Projected from a reference pathway through KEGG orthologs, so not all of it need apply to this organism.
Only part of this genome's gene assignments is listed here.

[Genes]
* M6D93_17175: DNA-directed RNA polymerase subunit beta [K03043; EC 2.7.7.6]
* rpoZ (M6D93_08685): DNA-directed RNA polymerase subunit omega [K03060; EC 2.7.7.6]

Name of this pathway: RNA polymerase - Jatrophihabitans telluris
KEGG pathway jtl03020
Class: Genetic Information Processing > Transcription
